ADP-L-glycero-beta-D-manno-heptose biosynthesis in Lebetimonas natsushimae

Class: Nucleotide-sugar biosynthesis. Proteins placed by automatic annotation (unreviewed entries).

Sub-pathway: ADP-L-glycero-beta-D-manno-heptose from D-glycero-beta-D-manno-heptose 7-phosphate
Step 1 of 4: D-glycero-beta-D-manno-heptose-7-phosphate kinase (EC 2.7.1.167); D-glycero-beta-D-manno-heptose 1-phosphate adenylyltransferase (EC 2.7.7.70). Genes: hldE (LNAT_P0111, A0A292YBA5)
  D-glycero-beta-D-manno-heptose 7-phosphate + ATP = D-glycero-beta-D-manno-heptose 1,7-bisphosphate + ADP + H(+) [RHEA:27473]
  D-glycero-beta-D-manno-heptose 1-phosphate + ATP + H(+) = ADP-D-glycero-beta-D-manno-heptose + diphosphate [RHEA:27465]
